Glycerol degradation via glycerol kinase pathway in Mucilaginibacter frigoritolerans

Class: Polyol metabolism. Proteins placed by automatic annotation (unreviewed entries).

Sub-pathway: sn-glycerol 3-phosphate from glycerol
Step 1 of 1: glycerol kinase (EC 2.7.1.30). Genes: glpK (JN11_04414, A0A562TNZ6)
  glycerol + ATP = sn-glycerol 3-phosphate + ADP + H(+) [RHEA:21644]
